MapMan bin: Clade-specific metabolism > Brassicaceae > glucosinolate biosynthesis > gamma-glutamyl peptidase
Species: Cardamine hirsuta
Database: MapMan bin assignment (PLAZA 5.0)
Identifier: 30.1.1.7
Parent bin: Clade-specific metabolism > Brassicaceae > glucosinolate biosynthesis

Genes assigned to this bin (4):
- CARHR184650
- CARHR184670
- CARHR238420
- CARHR238430
